Glycolysis / Gluconeogenesis - Streptomyces cyaneofuscatus
KEGG pathway scye00010
Organism: Streptomyces cyaneofuscatus (Prokaryotes > Bacteria > Actinomycetota > Streptomyces)
Derived from the reference map by orthology, which does not show that the pathway is active here.
Class: Metabolism > Carbohydrate metabolism

Glycolysis is the process of converting glucose into pyruvate and generating small amounts of ATP (energy) and NADH (reducing power). It is a central pathway that produces important precursor metabolites: six-carbon compounds of glucose-6P and fructose-6P and three-carbon compounds of glycerone-P, glyceraldehyde-3P, glycerate-3P, phosphoenolpyruvate, and pyruvate. Acetyl-CoA, another important precursor metabolite, is produced by oxidative decarboxylation of pyruvate. When the enzyme genes of this pathway are examined in completely sequenced genomes, the reaction steps of three-carbon compounds from glycerone-P to pyruvate form a conserved core module, which is found in almost all organisms and which sometimes contains operon structures in bacterial genomes. Gluconeogenesis is a synthesis pathway of glucose from noncarbohydrate precursors. It is essentially a reversal of glycolysis with minor variations of alternative paths.

## Glycolysis (Embden-Meyerhof pathway), glucose => pyruvate (module M00001, complete in this genome)
Step 1: alpha-D-Glucose => alpha-D-Glucose 6-phosphate. ATP + alpha-D-Glucose <=> ADP + alpha-D-Glucose 6-phosphate (R01786, EC 2.7.1.2). Catalysed by glucokinase: R2B67_04930, R2B67_15725, R2B67_27890, R2B67_33625. Alternatively: Polyphosphate + alpha-D-Glucose <=> Polyphosphate + alpha-D-Glucose 6-phosphate (R02189, EC 2.7.1.63). Catalysed by polyphosphate glucokinase: R2B67_11545.
Step 2: alpha-D-Glucose 6-phosphate <=> D-Fructose 6-phosphate (R13199, EC 5.3.1.9). Catalysed by glucose-6-phosphate isomerase: pgi (R2B67_28870).
Step 3: D-Fructose 6-phosphate => D-Fructose 1,6-bisphosphate. ATP + D-Fructose 6-phosphate <=> ADP + D-Fructose 1,6-bisphosphate (R00756, EC 2.7.1.11). Catalysed by ATP-dependent phosphofructokinase / diphosphate-dependent phosphofructokinase: R2B67_09460, R2B67_32400.
Step 4: D-Fructose 1,6-bisphosphate <=> Glycerone phosphate + D-Glyceraldehyde 3-phosphate (R01068, EC 4.1.2.13). Catalysed by fructose-bisphosphate aldolase, class II: R2B67_00575, fbaA (R2B67_19260).
Step 5: Glycerone phosphate <=> D-Glyceraldehyde 3-phosphate. D-Glyceraldehyde 3-phosphate <=> Glycerone phosphate (R01015, EC 5.3.1.1). Catalysed by triosephosphate isomerase (TIM): R2B67_15415, R2B67_15430, tpiA (R2B67_28855).
Step 6: D-Glyceraldehyde 3-phosphate <=> 3-Phospho-D-glyceroyl phosphate. D-Glyceraldehyde 3-phosphate + Orthophosphate + NAD+ <=> 3-Phospho-D-glyceroyl phosphate + NADH + H+ (R01061, EC 1.2.1.12). Catalysed by glyceraldehyde 3-phosphate dehydrogenase (phosphorylating): R2B67_03180, gap (R2B67_28845), gap (R2B67_30770).
Step 7: 3-Phospho-D-glyceroyl phosphate <=> 3-Phospho-D-glycerate. ATP + 3-Phospho-D-glycerate <=> ADP + 3-Phospho-D-glyceroyl phosphate (R01512, EC 2.7.2.3). Catalysed by phosphoglycerate kinase: R2B67_28850.
Step 8: 3-Phospho-D-glycerate <=> 2-Phospho-D-glycerate. 2-Phospho-D-glycerate <=> 3-Phospho-D-glycerate (R01518, EC 5.4.2.11). Catalysed by 2,3-bisphosphoglycerate-dependent phosphoglycerate mutase: R2B67_15970.
Step 9: 2-Phospho-D-glycerate <=> Phosphoenolpyruvate. 2-Phospho-D-glycerate <=> Phosphoenolpyruvate + H2O (R00658, EC 4.2.1.11). Catalysed by enolase 1/2/3: eno (R2B67_11280), eno (R2B67_22200).
Step 10: Phosphoenolpyruvate => Pyruvate. ATP + Pyruvate <=> ADP + Phosphoenolpyruvate (R00200, EC 2.7.1.40). Catalysed by pyruvate kinase: pyk (R2B67_09475), pyk (R2B67_28570).

## Gluconeogenesis, oxaloacetate => fructose-6P (module M00003, complete in this genome)
Step 1: Oxaloacetate => Phosphoenolpyruvate. GTP + Oxaloacetate <=> GDP + Phosphoenolpyruvate + CO2 (R00431, EC 4.1.1.32). Catalysed by phosphoenolpyruvate carboxykinase (GTP): R2B67_11915. Alternatively: ITP + Oxaloacetate <=> IDP + Phosphoenolpyruvate + CO2 (R00726, EC 4.1.1.32). Catalysed by phosphoenolpyruvate carboxykinase (GTP): R2B67_11915.
Step 2: Phosphoenolpyruvate <=> 2-Phospho-D-glycerate. Reaction R00658 (eno), as in step 9 of module M00001.
Step 3: 2-Phospho-D-glycerate <=> 3-Phospho-D-glycerate. Reaction R01518 (R2B67_15970), as in step 8 of module M00001.
Step 4: 3-Phospho-D-glycerate <=> 3-Phospho-D-glyceroyl phosphate. Reaction R01512 (R2B67_28850), as in step 7 of module M00001.
Step 5: 3-Phospho-D-glyceroyl phosphate <=> D-Glyceraldehyde 3-phosphate. Reaction R01061 (R2B67_03180, gap), as in step 6 of module M00001.
Step 6: D-Glyceraldehyde 3-phosphate <=> Glycerone phosphate. Reaction R01015 (R2B67_15415, R2B67_15430, tpiA), as in step 5 of module M00001.
Step 7: Glycerone phosphate + D-Glyceraldehyde 3-phosphate <=> D-Fructose 1,6-bisphosphate. Reaction R01068 (R2B67_00575, fbaA), as in step 4 of module M00001.
Step 8: D-Fructose 1,6-bisphosphate => D-Fructose 6-phosphate. D-Fructose 1,6-bisphosphate + H2O <=> D-Fructose 6-phosphate + Orthophosphate (R00762, EC 3.1.3.11). Catalysed by fructose-1,6-bisphosphatase II: glpX (R2B67_11580).

## Pyruvate oxidation, pyruvate => acetyl-CoA (module M00307, complete in this genome)
Step 1: Pyruvate + Thiamin diphosphate => 2-(alpha-Hydroxyethyl)thiamine diphosphate. Pyruvate + Thiamin diphosphate <=> 2-(alpha-Hydroxyethyl)thiamine diphosphate + CO2 (R00014, EC 1.2.4.1). Catalysed by pyruvate dehydrogenase E1 component: aceE (R2B67_26645), aceE (R2B67_27615).
Step 2: 2-(alpha-Hydroxyethyl)thiamine diphosphate + Enzyme N6-(lipoyl)lysine <=> [Dihydrolipoyllysine-residue acetyltransferase] S-acetyldihydrolipoyllysine + Thiamin diphosphate (R03270, EC 1.2.4.1). Catalysed by pyruvate dehydrogenase E1 component: aceE.
Step 3: [Dihydrolipoyllysine-residue acetyltransferase] S-acetyldihydrolipoyllysine <=> Acetyl-CoA + Enzyme N6-(dihydrolipoyl)lysine. Acetyl-CoA + Enzyme N6-(dihydrolipoyl)lysine <=> CoA + [Dihydrolipoyllysine-residue acetyltransferase] S-acetyldihydrolipoyllysine (R02569, EC 2.3.1.12). Catalysed by pyruvate dehydrogenase E2 component (dihydrolipoyllysine-residue acetyltransferase): sucB (R2B67_27625).
* Alternative to steps 1-3: Pyruvate => Acetyl-CoA. Pyruvate + CoA + NAD+ <=> Acetyl-CoA + CO2 + NADH + H+ (R00209, EC 1.2.1.104). Catalysed by pyruvate dehydrogenase E1 component: aceE; dihydrolipoyl dehydrogenase: lpdA (R2B67_27630); pyruvate dehydrogenase E2 component (dihydrolipoyllysine-residue acetyltransferase): sucB. Alternatively: 2 Reduced ferredoxin + Acetyl-CoA + CO2 + 2 H+ <=> 2 Oxidized ferredoxin + Pyruvate + CoA (R01196, EC 1.2.7.11). Catalysed by 2-oxoglutarate/2-oxoacid ferredoxin oxidoreductase subunit alpha: R2B67_13730; 2-oxoglutarate/2-oxoacid ferredoxin oxidoreductase subunit beta: R2B67_13735.
Step 4: Enzyme N6-(dihydrolipoyl)lysine <=> Enzyme N6-(lipoyl)lysine. Enzyme N6-(dihydrolipoyl)lysine + NAD+ <=> Enzyme N6-(lipoyl)lysine + NADH + H+ (R07618, EC 1.8.1.4). Catalysed by dihydrolipoyl dehydrogenase: lpdA.

## Further reactions
* alpha-D-Glucose <=> beta-D-Glucose (R01602, EC 5.1.3.3). Catalysed by aldose 1-epimerase: R2B67_19250, R2B67_34080.
* beta-D-Glucose => beta-D-Glucose 6-phosphate. ATP + beta-D-Glucose <=> ADP + beta-D-Glucose 6-phosphate (R01600, EC 2.7.1.2). Catalysed by glucokinase: R2B67_04930, R2B67_15725, R2B67_27890, R2B67_33625.
* beta-D-Glucose => beta-D-Glucose 6-phosphate. Polyphosphate + beta-D-Glucose <=> Polyphosphate + beta-D-Glucose 6-phosphate (R02187, EC 2.7.1.63). Catalysed by polyphosphate glucokinase: R2B67_11545.
* alpha-D-Glucose 6-phosphate <=> beta-D-Glucose 6-phosphate (R02739, EC 5.3.1.9). Catalysed by glucose-6-phosphate isomerase: pgi.
* alpha-D-Glucose 6-phosphate <=> beta-D-Fructose 6-phosphate (R02740, EC 5.3.1.9). Catalysed by glucose-6-phosphate isomerase: pgi.
* D-Fructose 6-phosphate <=> D-Fructose 1,6-bisphosphate. Diphosphate + D-Fructose 6-phosphate <=> Orthophosphate + D-Fructose 1,6-bisphosphate (R00764, EC 2.7.1.90). Catalysed by ATP-dependent phosphofructokinase / diphosphate-dependent phosphofructokinase: R2B67_09460, R2B67_32400.
* Pyruvate <=> Phosphoenolpyruvate. ATP + Pyruvate + Orthophosphate <=> AMP + Phosphoenolpyruvate + Diphosphate (R00206, EC 2.7.9.1). Catalysed by pyruvate, orthophosphate dikinase: ppdK (R2B67_25940).
* Acetyl-CoA => Acetate. ATP + Acetate + CoA <=> ADP + Acetyl-CoA + Orthophosphate (R00229, EC 6.2.1.13). Catalysed by acetate---CoA ligase (ADP-forming): R2B67_14325.
* Acetate => Acetyl-CoA. ATP + Acetate + CoA <=> AMP + Diphosphate + Acetyl-CoA (R00235, EC 6.2.1.1). Catalysed by acetyl-CoA synthetase: R2B67_05225, acs (R2B67_19695).
* Acetaldehyde <=> Acetate. Acetaldehyde + NAD+ + H2O <=> Acetate + NADH + H+ (R00710, EC 1.2.1.3). Catalysed by aldehyde dehydrogenase (NAD+): R2B67_12420, R2B67_20125, R2B67_20765, R2B67_26860, R2B67_30080, R2B67_31365.
* Acetaldehyde <=> Acetate. Acetaldehyde + NADP+ + H2O <=> Acetate + NADPH + H+ (R00711, EC 1.2.1.-). Catalysed by aldehyde dehydrogenase: R2B67_00980.
* Ethanol <=> Acetaldehyde. Ethanol + NADP+ <=> Acetaldehyde + NADPH + H+ (R00746, EC 1.1.1.2). Catalysed by alcohol dehydrogenase (NADP+): R2B67_35440.
* Ethanol <=> Acetaldehyde. Ethanol + NAD+ <=> Acetaldehyde + NADH + H+ (R00754, EC 1.1.1.1). Catalysed by S-(hydroxymethyl)glutathione dehydrogenase / alcohol dehydrogenase: R2B67_26970, R2B67_30085; alcohol dehydrogenase, propanol-preferring: R2B67_34315.
* D-Glucose 1-phosphate <=> alpha-D-Glucose 6-phosphate (R00959, EC 5.4.2.2). Catalysed by phosphoglucomutase: pgm (R2B67_34770).
* D-Glucose => alpha-D-Glucose 6-phosphate. Protein N(pi)-phospho-L-histidine + D-Glucose <=> Protein histidine + alpha-D-Glucose 6-phosphate (R02738, EC 2.7.1.199). Catalysed by sugar PTS system EIIA component: R2B67_31735.
* Salicin => Salicin 6-phosphate. Protein N(pi)-phospho-L-histidine + Salicin <=> Protein histidine + Salicin 6-phosphate (R04394, EC 2.7.1.-). Catalysed by sugar PTS system EIIA component: R2B67_31735.
* Salicin 6-phosphate => beta-D-Glucose 6-phosphate. Salicin 6-phosphate + H2O <=> Salicyl alcohol + beta-D-Glucose 6-phosphate (R05134, EC 3.2.1.86). Catalysed by 6-phospho-beta-glucosidase: R2B67_03815, R2B67_24940.
* Arbutin => Arbutin 6-phosphate. Protein N(pi)-phospho-L-histidine + Arbutin <=> Protein histidine + Arbutin 6-phosphate (R05132, EC 2.7.1.-). Catalysed by sugar PTS system EIIA component: R2B67_31735.
* Arbutin 6-phosphate => beta-D-Glucose 6-phosphate. Arbutin 6-phosphate + H2O <=> Hydroquinone + beta-D-Glucose 6-phosphate (R05133, EC 3.2.1.86). Catalysed by 6-phospho-beta-glucosidase: R2B67_03815, R2B67_24940.

## Modules complete in this genome
* Glycolysis, core module involving three-carbon compounds (M00002)
* Gluconeogenesis, oxaloacetate => fructose-6P (M00003)
* Glycolysis (Embden-Meyerhof pathway), glucose => pyruvate (M00001)
* Pyruvate oxidation, pyruvate => acetyl-CoA (M00307)
